A KEGG organism pathway
Organism: Alkaliphilus metalliredigens (Prokaryotes > Bacteria > Clostridia > Alkaliphilus)
The steps and any description are KEGG's general ones. This genome's genes are matched to them by orthology.

Reaction sequence 1
1) Uroporphyrinogen III => Precorrin 2. 2 S-Adenosyl-L-methionine + Uroporphyrinogen III <=> 2 S-Adenosyl-L-homocysteine + Precorrin 2 (R03194, EC 2.1.1.107). Catalysed by uroporphyrinogen III methyltransferase / synthase: Amet_0061.
2) Precorrin 2 => Sirohydrochlorin. Precorrin 2 + NAD+ <=> Sirohydrochlorin + NADH + H+ (R03947, EC 1.3.1.76). Catalysed by precorrin-2 dehydrogenase: Amet_0059.
3) Sirohydrochlorin => Cobalt-sirohydrochlorin. Sirohydrochlorin + Cobalt ion <=> Cobalt-sirohydrochlorin + 2 H+ (R05807, EC 4.99.1.3). Catalysed by sirohydrochlorin cobaltochelatase: Amet_0064.
4) Cobalt-sirohydrochlorin => Cobalt-factor III. Cobalt-sirohydrochlorin + S-Adenosyl-L-methionine <=> Cobalt-factor III + S-Adenosyl-L-homocysteine (R05808, EC 2.1.1.151). Catalysed by precorrin-2/cobalt-factor-2 C20-methyltransferase: Amet_0073.
5) Cobalt-factor III => Cobalt-precorrin 4. S-Adenosyl-L-methionine + Cobalt-factor III + Reduced acceptor <=> S-Adenosyl-L-homocysteine + Cobalt-precorrin 4 + Acceptor (R11580, EC 2.1.1.272). Catalysed by precorrin-3B C17-methyltransferase / cobalt-factor III methyltransferase: Amet_0076.
6) Cobalt-precorrin 4 => Cobalt-precorrin 5A. Cobalt-precorrin 4 + S-Adenosyl-L-methionine <=> Cobalt-precorrin 5A + S-Adenosyl-L-homocysteine (R05810, EC 2.1.1.271). Catalysed by precorrin-4/cobalt-precorrin-4 C11-methyltransferase: Amet_0074.
7) Cobalt-precorrin 5A => Cobalt-precorrin 5B. Cobalt-precorrin 5A + H2O <=> Cobalt-precorrin 5B + Acetaldehyde (R07772, EC 3.7.1.12). Catalysed by cobalt-precorrin 5A hydrolase: Amet_0075.
8) Cobalt-precorrin 5B => Cobalt-precorrin 6. Cobalt-precorrin 5B + S-Adenosyl-L-methionine <=> Cobalt-precorrin 6 + S-Adenosyl-L-homocysteine (R07773, EC 2.1.1.195). Catalysed by cobalt-precorrin-5B (C1)-methyltransferase: Amet_0070.
9) Cobalt-precorrin 6 => Cobalt-dihydro-precorrin 6. Cobalt-precorrin 6 + NADH + H+ <=> Cobalt-dihydro-precorrin 6 + NAD+ (R05812, EC 1.3.1.106). Catalysed by precorrin-6A/cobalt-precorrin-6A reductase: Amet_0077.
10) Cobalt-dihydro-precorrin 6 => Cobalt-precorrin 7. Cobalt-dihydro-precorrin 6 + S-Adenosyl-L-methionine <=> Cobalt-precorrin 7 + S-Adenosyl-L-homocysteine + CO2 (R07774, EC 2.1.1.196). Catalysed by cobalt-precorrin-6B (C15)-methyltransferase: Amet_0072.
11) Cobalt-precorrin 7 => Cobalt-precorrin 8. Cobalt-precorrin 7 + S-Adenosyl-L-methionine <=> Cobalt-precorrin 8 + S-Adenosyl-L-homocysteine (R07775, EC 2.1.1.289). Catalysed by cobalt-precorrin-7 (C5)-methyltransferase: Amet_0071.
12) Cobalt-precorrin 8 <=> Cobyrinate (R05814, EC 5.4.99.60). Catalysed by precorrin-8X/cobalt-precorrin-8 methylmutase: Amet_0069.
13) Cobyrinate => Cob(II)yrinate a,c diamide. Cobyrinate + 2 L-Glutamine + 2 ATP + 2 H2O <=> Cob(II)yrinate a,c diamide + 2 L-Glutamate + 2 ADP + 2 Orthophosphate (R05815, EC 6.3.5.11). Catalysed by cobyrinic acid a,c-diamide synthase: Amet_0065.

Reaction sequence 2
1) Cob(II)yrinate a,c diamide => Adenosyl cobyrinate a,c diamide. 2 ATP + 2 Cob(II)yrinate a,c diamide + [Reduced NADPH---hemoprotein reductase] <=> 2 Triphosphate + 2 Adenosyl cobyrinate a,c diamide + [Oxidized NADPH---hemoprotein reductase] (R12184, EC 2.5.1.17). Catalysed by cob(I)alamin adenosyltransferase: Amet_2904; cob(I)alamin adenosyltransferase: Amet_3622.
2) Adenosyl cobyrinate a,c diamide => Adenosyl cobyrinate hexaamide. Adenosyl cobyrinate a,c diamide + 4 L-Glutamine + 4 ATP + 4 H2O <=> Adenosyl cobyrinate hexaamide + 4 L-Glutamate + 4 Orthophosphate + 4 ADP (R05225, EC 6.3.5.10). Catalysed by adenosylcobyric acid synthase: Amet_3616.
3) Adenosyl cobyrinate hexaamide => Adenosyl cobinamide. ATP + Adenosyl cobyrinate hexaamide + (R)-1-Aminopropan-2-ol <=> ADP + Orthophosphate + Adenosyl cobinamide (R07302, EC 6.3.1.10). Catalysed by adenosylcobinamide-phosphate synthase: Amet_3615.
4) Adenosyl cobinamide => Adenosyl cobinamide phosphate. Adenosyl cobinamide + ATP <=> Adenosyl cobinamide phosphate + ADP (R05221, EC 2.7.1.156). Catalysed by adenosylcobinamide kinase / adenosylcobinamide-phosphate guanylyltransferase: Amet_3623. Alternatively: Adenosyl cobinamide + GTP <=> Adenosyl cobinamide phosphate + GDP (R06558, EC 2.7.1.156). Catalysed by adenosylcobinamide kinase / adenosylcobinamide-phosphate guanylyltransferase: Amet_3623.
  Alternative to steps 3-4: Adenosyl cobyrinate hexaamide => Adenosyl cobinamide phosphate. Adenosyl cobyrinate hexaamide + D-1-Aminopropan-2-ol O-phosphate + ATP <=> Adenosyl cobinamide phosphate + ADP + Orthophosphate (R06529, EC 6.3.1.10). Catalysed by adenosylcobinamide-phosphate synthase: Amet_3615.
5) Adenosyl cobinamide phosphate => Adenosine-GDP-cobinamide. Adenosyl cobinamide phosphate + GTP <=> Adenosine-GDP-cobinamide + Diphosphate (R05222, EC 2.7.7.62). Catalysed by adenosylcobinamide kinase / adenosylcobinamide-phosphate guanylyltransferase: Amet_3623.
6) New starting compound: Dimethylbenzimidazole => N1-(5-Phospho-alpha-D-ribosyl)-5,6-dimethylbenzimidazole. Nicotinate D-ribonucleotide + Dimethylbenzimidazole <=> Nicotinate + N1-(5-Phospho-alpha-D-ribosyl)-5,6-dimethylbenzimidazole + H+ (R04148, EC 2.4.2.21). Catalysed by nicotinate-nucleotide--dimethylbenzimidazole phosphoribosyltransferase: Amet_0464.
7) N1-(5-Phospho-alpha-D-ribosyl)-5,6-dimethylbenzimidazole => alpha-Ribazole. N1-(5-Phospho-alpha-D-ribosyl)-5,6-dimethylbenzimidazole + H2O <=> alpha-Ribazole + Orthophosphate (R04594, EC 3.1.3.73). Catalysed by alpha-ribazole phosphatase: Amet_3620.
8) Adenosine-GDP-cobinamide + alpha-Ribazole => Cobamide coenzyme. Cobamide coenzyme + GMP <=> Adenosine-GDP-cobinamide + alpha-Ribazole (R05223, EC 2.7.8.26). Catalysed by adenosylcobinamide-GDP ribazoletransferase: Amet_3621.

Reaction sequence 3
1) Siroheme => 12,18-Didecarboxysiroheme. Siroheme <=> 12,18-Didecarboxysiroheme + 2 CO2 (R12000, EC 4.1.1.111). Catalysed by siroheme decarboxylase: Amet_0049, Amet_0050.
2) 12,18-Didecarboxysiroheme <=> Fe-coproporphyrin III (R12001). Catalysed by Fe-coproporphyrin III synthase: Amet_0052.
3) Fe-coproporphyrin III => Heme. Fe-coproporphyrin III + 2 S-Adenosyl-L-methionine <=> Heme + 2 CO2 + 2 5'-Deoxyadenosine + 2 L-Methionine (R12002, EC 1.3.98.6). Catalysed by AdoMet-dependent heme synthase: Amet_0051.

Reaction sequence 4 (genes listed for only part of it)
1) L-Glutamyl-tRNA(Glu) => (S)-4-Amino-5-oxopentanoate. L-Glutamyl-tRNA(Glu) + NADPH + H+ <=> (S)-4-Amino-5-oxopentanoate + tRNA(Glu) + NADP+ (R04109, EC 1.2.1.70). Catalysed by glutamyl-tRNA reductase: Amet_0058.
2) (S)-4-Amino-5-oxopentanoate => 5-Aminolevulinate. 5-Aminolevulinate <=> (S)-4-Amino-5-oxopentanoate (R02272, EC 5.4.3.8). Catalysed by glutamate-1-semialdehyde 2,1-aminomutase: Amet_0063.
3) 5-Aminolevulinate => Porphobilinogen. 2 5-Aminolevulinate <=> Porphobilinogen + 2 H2O (R00036, EC 4.2.1.24). Catalysed by porphobilinogen synthase: Amet_0062.
4) Porphobilinogen => Hydroxymethylbilane. 4 Porphobilinogen + H2O <=> Hydroxymethylbilane + 4 Ammonia (R00084, EC 2.5.1.61). Catalysed by hydroxymethylbilane synthase: Amet_0060.
5) Hydroxymethylbilane => Uroporphyrinogen III. Hydroxymethylbilane <=> Uroporphyrinogen III + H2O (R03165, EC 4.2.1.75). Catalysed by uroporphyrinogen III methyltransferase / synthase: Amet_0061.
6) Uroporphyrinogen III => Precorrin 2. Reaction R03194 (Amet_0061), as in step 1 of reaction sequence 1.
7) Precorrin 2 => Sirohydrochlorin. Reaction R03947 (Amet_0059), as in step 2 of reaction sequence 1.
8) Sirohydrochlorin => Siroheme. Reaction R02864. No gene is listed for this step.

Reaction sequence 5 (genes listed for only part of it)
1) Uroporphyrinogen III => Precorrin 2. Reaction R03194 (Amet_0061), as in step 1 of reaction sequence 1.
2) Precorrin 2 => Precorrin 3A. S-Adenosyl-L-methionine + Precorrin 2 <=> S-Adenosyl-L-homocysteine + Precorrin 3A + H+ (R03948, EC 2.1.1.130). Catalysed by precorrin-2/cobalt-factor-2 C20-methyltransferase: Amet_0073.
3) Precorrin 3A => Precorrin 3B. Reaction R05217. No gene is listed for this step.
4) Precorrin 3B => Precorrin 4. S-Adenosyl-L-methionine + Precorrin 3B <=> S-Adenosyl-L-homocysteine + Precorrin 4 (R05180, EC 2.1.1.131). Catalysed by precorrin-3B C17-methyltransferase / cobalt-factor III methyltransferase: Amet_0076.
5) Precorrin 4 => Precorrin 5. S-Adenosyl-L-methionine + Precorrin 4 <=> S-Adenosyl-L-homocysteine + Precorrin 5 (R05181, EC 2.1.1.133). Catalysed by precorrin-4/cobalt-precorrin-4 C11-methyltransferase: Amet_0074.
6) Precorrin 5 => Precorrin 6X. Reaction R05219. No gene is listed for this step.
7) Precorrin 6X => Precorrin 6Y. Precorrin 6Y + NADP+ <=> Precorrin 6X + NADPH + H+ (R05150, EC 1.3.1.54). Catalysed by precorrin-6A/cobalt-precorrin-6A reductase: Amet_0077.
8) Precorrin 6Y => Precorrin 8X. Reaction R05149. No gene is listed for this step.
9) Precorrin 8X <=> Hydrogenobyrinate (R05177, EC 5.4.99.61). Catalysed by precorrin-8X/cobalt-precorrin-8 methylmutase: Amet_0069.
10) Hydrogenobyrinate => Hydrogenobyrinate a,c diamide. Hydrogenobyrinate + 2 L-Glutamine + 2 ATP + 2 H2O <=> Hydrogenobyrinate a,c diamide + 2 Orthophosphate + 2 L-Glutamate + 2 ADP (R05224, EC 6.3.5.9). Catalysed by cobyrinic acid a,c-diamide synthase: Amet_0065.
11) Hydrogenobyrinate a,c diamide => Cob(II)yrinate a,c diamide. Reaction R05227. No gene is listed for this step.

Further reactions
  Cob(I)yrinate a,c diamide => Adenosyl cobyrinate a,c diamide. Cob(I)yrinate a,c diamide + ATP <=> Adenosyl cobyrinate a,c diamide + Triphosphate (R05220, EC 2.5.1.17). Catalysed by cob(I)alamin adenosyltransferase: Amet_2904; cob(I)alamin adenosyltransferase: Amet_3622.
  Cob(I)alamin => Cobamide coenzyme. ATP + Cob(I)alamin <=> Triphosphate + Cobamide coenzyme (R01492, EC 2.5.1.154, 2.5.1.17). Catalysed by cob(I)alamin adenosyltransferase: Amet_2904; ethanolamine utilization cobalamin adenosyltransferase: Amet_0261; cob(I)alamin adenosyltransferase: Amet_3622.
  L-Threonine => L-Threonine O-3-phosphate. L-Threonine + ATP <=> L-Threonine O-3-phosphate + ADP (R06531, EC 2.7.1.177). Catalysed by L-threonine kinase: Amet_0068.
  L-Threonine O-3-phosphate => D-1-Aminopropan-2-ol O-phosphate. L-Threonine O-3-phosphate <=> D-1-Aminopropan-2-ol O-phosphate + CO2 (R06530, EC 4.1.1.81). Catalysed by threonine-phosphate decarboxylase: Amet_3614.
  Cobinamide => Adenosyl cobinamide. ATP + Cobinamide <=> Triphosphate + Adenosyl cobinamide (R07268, EC 2.5.1.17). Catalysed by cob(I)alamin adenosyltransferase: Amet_2904; cob(I)alamin adenosyltransferase: Amet_3622.

The pathway described above: Porphyrin metabolism - Alkaliphilus metalliredigens
KEGG pathway amt00860
Class: Metabolism > Metabolism of cofactors and vitamins

Modules complete in this genome
  Cobalamin biosynthesis, cobyrinate a,c-diamide => cobalamin (M00122)
  Heme biosynthesis, archaea, siroheme => heme (M00847)
  Cobalamin biosynthesis, anaerobic, uroporphyrinogen III => sirohydrochlorin => cobyrinate a,c-diamide (M00924)
